A KEGG organism pathway
Organism: Kothea flammea SH139
Genes are placed on KEGG's reference pathway by orthology. The organism may not use every step.
Only part of this genome's gene assignments is listed here.

Reactions
Sulfate <=> Adenylyl sulfate. ATP + Sulfate <=> Diphosphate + Adenylyl sulfate (R00529, EC 2.7.7.4). Catalysed by sulfate adenylyltransferase subunit 2: cysD (SH139x_001757).

The pathway described above: Sulfur metabolism - Kothea flammea SH139
KEGG pathway kfm00920
Class: Metabolism > Energy metabolism
